Clusters of the STRING functional association network
Organism: Segatella copri DSM 18205
Each line gives the genes, then the name.

EFB36536.1, EFB35908.1, EFB35909.1, EFB35910.1, EFB34729.1, EFB34730.1, EFB34731.1, EFB34732.1, EFB34733.1, EFB34734.1, EFB34735.1 -> Mostly uncharacterized, incl. Flavodoxin, and Quinoprotein amine dehydrogenase, beta chain-like
EFB34729.1, EFB34730.1, EFB34731.1, EFB34732.1, EFB34733.1, EFB34734.1 -> Mixed, incl. Flavodoxin, and MotA/TolQ/ExbB proton channel
EFB33778.1, EFB33779.1, EFB33780.1, EFB33782.1, EFB33783.1 -> Mixed, incl. Sel1-like repeat, and Signal
EFB34362.1, EFB34363.1, EFB34364.1, EFB34365.1, EFB34366.1 -> Mixed, incl. Protein of unknown function DUF6057, and Protein import
EFB35373.1, EFB35374.1, EFB35375.1, EFB35376.1, EFB35377.1 -> Mixed, incl. C-type lectin fold, and Putative binding domain, N-terminal
lysA, EFB36676.1, dapA, asd, EFB34267.1, EFB33841.1 -> Lysine biosynthesis
EFB36870.1, EFB36966.1, EFB36967.1, EFB36968.1, EFB36969.1, EFB36789.1, EFB36790.1, EFB36792.1, EFB36781.1, EFB36632.1, EFB36633.1, EFB36634.1, EFB36635.1, EFB36636.1, EFB36399.1, EFB36400.1, EFB36446.1, EFB36447.1, EFB36333.1, EFB35978.1, EFB36001.1, EFB35865.1, EFB35866.1, EFB35537.1, EFB35591.1, EFB35339.1, EFB35340.1, EFB35341.1, EFB35342.1, EFB35343.1, EFB35345.1, EFB35346.1, EFB35347.1, EFB35348.1, EFB35349.1, pgpA, EFB35351.1, EFB35352.1, EFB35353.1, EFB35355.1, EFB35381.1, EFB35470.1, EFB35471.1, EFB35472.1, EFB35474.1, EFB35204.1, EFB35205.1, EFB35206.1, EFB35207.1, EFB35208.1, EFB35295.1, EFB35296.1, EFB35298.1, EFB34988.1, EFB34774.1, EFB34775.1, EFB34394.1, EFB34395.1, EFB33806.1, EFB33709.1 -> Mixed, incl. HU domain fused to wHTH, Ig, or Glycine-rich motif, and ATPase domain predominantly from Archaea
EFB36870.1, EFB36789.1, EFB36790.1, EFB36792.1, EFB36781.1, EFB36632.1, EFB36633.1, EFB36634.1, EFB36635.1, EFB36636.1, EFB36399.1, EFB36400.1, EFB36446.1, EFB36447.1, EFB36333.1, EFB35978.1, EFB36001.1, EFB35865.1, EFB35866.1, EFB35591.1, EFB35381.1, EFB35470.1, EFB35471.1, EFB35472.1, EFB35474.1, EFB35204.1, EFB35205.1, EFB35206.1, EFB35207.1, EFB35208.1, EFB35295.1, EFB35296.1, EFB35298.1, EFB34988.1, EFB34774.1, EFB34775.1, EFB34394.1, EFB34395.1, EFB33806.1, EFB33709.1 -> Mixed, incl. HU domain fused to wHTH, Ig, or Glycine-rich motif, and Virulence-associated protein E
EFB36870.1, EFB36789.1, EFB36790.1, EFB36792.1, EFB36781.1, EFB36399.1, EFB36400.1, EFB36446.1, EFB36447.1, EFB36333.1, EFB35978.1, EFB36001.1, EFB35865.1, EFB35866.1, EFB35591.1, EFB35381.1, EFB35470.1, EFB35471.1, EFB35472.1, EFB35474.1, EFB35204.1, EFB35205.1, EFB35206.1, EFB35207.1, EFB35208.1, EFB35295.1, EFB35296.1, EFB35298.1, EFB34988.1, EFB34394.1, EFB34395.1, EFB33806.1, EFB33709.1 -> Mixed, incl. HU domain fused to wHTH, Ig, or Glycine-rich motif, and L-lysine transport
EFB36870.1, EFB36789.1, EFB36790.1, EFB36792.1, EFB36781.1, EFB36399.1, EFB36400.1, EFB36446.1, EFB36447.1, EFB36333.1, EFB35978.1, EFB36001.1, EFB35591.1, EFB35381.1, EFB35470.1, EFB35204.1, EFB35205.1, EFB35206.1, EFB35207.1, EFB35208.1, EFB35295.1, EFB35296.1, EFB35298.1, EFB34988.1, EFB34394.1, EFB34395.1, EFB33806.1, EFB33709.1 -> Mixed, incl. Putative DNA-binding protein, HU-related, and Virulence-associated protein E
EFB36870.1, EFB36789.1, EFB36790.1, EFB36792.1, EFB36781.1, EFB36399.1, EFB36400.1, EFB36446.1, EFB36447.1, EFB36333.1, EFB35978.1, EFB36001.1, EFB35591.1, EFB35381.1, EFB35470.1, EFB35298.1, EFB34988.1, EFB34394.1, EFB34395.1, EFB33806.1, EFB33709.1 -> Mixed, incl. Putative DNA-binding protein, HU-related, and Virulence-associated protein E
EFB36870.1, EFB36789.1, EFB36790.1, EFB36781.1, EFB36333.1, EFB35978.1, EFB35381.1, EFB35470.1, EFB35298.1, EFB34988.1, EFB33806.1, EFB33709.1 -> Mixed, incl. Putative DNA-binding protein, HU-related, and Virulence-associated protein E
EFB36870.1, EFB36789.1, EFB36790.1, EFB36333.1, EFB35470.1, EFB34988.1 -> Putative DNA-binding protein, HU-related, and Proton-transporting V-type ATPase complex
EFB36399.1, EFB36400.1, EFB36001.1, EFB34394.1, EFB34395.1 -> Mixed, incl. Autotransporter beta-domain, and Calcineurin-like phosphoesterase superfamily domain
EFB35204.1, EFB35205.1, EFB35206.1, EFB35207.1, EFB35208.1 -> Mixed, incl. DNA2/NAM7-like helicase, and YidE/YbjL duplication
EFB36632.1, EFB36633.1, EFB36634.1, EFB36635.1, EFB36636.1 -> Mixed, incl. Protein of unknown function DUF4248, and Virulence-associated protein E
EFB35537.1, EFB35339.1, EFB35340.1, EFB35341.1, EFB35342.1, EFB35343.1, EFB35345.1, EFB35346.1, EFB35347.1, EFB35348.1, EFB35349.1, pgpA, EFB35351.1, EFB35352.1, EFB35353.1, EFB35355.1 -> Mixed, incl. Phospholipid metabolic process, and PA14/GLEYA domain
EFB35537.1, EFB35345.1, EFB35346.1, EFB35347.1, EFB35348.1, EFB35349.1, pgpA, EFB35351.1, EFB35352.1, EFB35353.1, EFB35355.1 -> Mostly uncharacterized, incl. YutG/PgpA domain, and GtrA-like protein
EFB35537.1, EFB35347.1, EFB35348.1, EFB35349.1, pgpA -> Mixed, incl. YutG/PgpA domain, and GtrA-like protein
EFB35538.1, argR, EFB35540.1, EFB35542.1, argC, EFB35544.1, EFB35545.1, EFB35546.1, EFB35547.1, EFB35548.1, EFB35549.1, proC, proB, proA, argF, EFB35622.1, argH, EFB34811.1, argB -> Glutamine family amino acid biosynthetic process, and LytTr DNA-binding domain
EFB35339.1, EFB35340.1, EFB35341.1, EFB35342.1, EFB35343.1 -> Mixed, incl. PA14/GLEYA domain, and Domain of unknown function DUF4982
EFB35538.1, argR, EFB35540.1, EFB35542.1, argC, EFB35544.1, argF, EFB35622.1, argH, EFB34811.1, argB -> Arginine biosynthetic process
EFB36788.1, EFB36326.1, EFB36327.1, EFB36026.1, EFB36029.1, EFB36030.1, EFB33798.1, EFB33799.1, EFB33800.1, EFB33802.1 -> Mixed, incl. Transposase, IS4-like, and UDP-N-acetylglucosamine metabolic process
EFB36788.1, EFB36326.1, EFB36327.1, EFB36026.1, EFB33802.1 -> Transposase, IS4-like, and McrBC 5-methylcytosine restriction system component
EFB35886.1, EFB35887.1, EFB35888.1, EFB35889.1, EFB35890.1, EFB35891.1 -> Mixed, incl. Domain of unknown function (DUF3127), and N-acetylmuramoyl-L-alanine amidase
EFB34250.1, EFB34251.1, EFB34252.1, EFB34253.1, EFB34255.1 -> Mixed, incl. Carboxylesterase, type B, and Bacterial ceramide synthase-like
EFB35540.1, EFB35542.1, argC, EFB35544.1, argF, argB -> Arginine biosynthetic process
EFB36851.1, EFB36716.1, EFB36717.1, EFB36718.1, EFB36719.1, EFB36720.1, EFB36721.1, EFB36722.1, EFB36723.1, EFB36724.1, EFB36756.1, EFB36592.1, EFB36593.1, EFB36213.1, EFB36069.1, EFB36070.1, EFB36071.1, EFB35786.1, EFB35787.1, EFB35788.1, EFB35789.1, EFB35790.1, EFB35791.1, EFB35792.1, EFB35560.1, EFB35561.1, EFB35449.1, EFB34862.1, priA, EFB34152.1, EFB34153.1, EFB34154.1, EFB34155.1, EFB34156.1, EFB34157.1, EFB34158.1, EFB34159.1, EFB34076.1, EFB34077.1, EFB33926.1, EFB33927.1, EFB33944.1 -> Mostly uncharacterized, incl. Sequence-specific DNA binding, and Fimbrium subunit FimB/Mfa2/Mfa3
EFB36851.1, EFB36716.1, EFB36717.1, EFB36718.1, EFB36719.1, EFB36720.1, EFB36721.1, EFB36722.1, EFB36723.1, EFB36724.1, EFB36756.1, EFB36213.1, EFB36069.1, EFB36070.1, EFB36071.1, EFB35560.1, EFB35561.1, EFB35449.1, EFB34862.1, priA, EFB34152.1, EFB34153.1, EFB34154.1, EFB34155.1, EFB34156.1, EFB34157.1, EFB34158.1, EFB34159.1, EFB34076.1, EFB34077.1, EFB33926.1, EFB33927.1, EFB33944.1 -> Mostly uncharacterized, incl. Fimbrium subunit FimB/Mfa2/Mfa3, and Helix_turn_helix, arabinose operon control protein
EFB36851.1, EFB36716.1, EFB36717.1, EFB36718.1, EFB36719.1, EFB36720.1, EFB36721.1, EFB36722.1, EFB36723.1, EFB36724.1, EFB36756.1, EFB36213.1, EFB36069.1, EFB36070.1, EFB36071.1, EFB35560.1, EFB35561.1, EFB35449.1, EFB34862.1, priA, EFB34076.1, EFB34077.1, EFB33926.1, EFB33927.1, EFB33944.1 -> Mostly uncharacterized, incl. Receptor, and HAD-hyrolase-like
EFB36851.1, EFB36756.1, EFB36213.1, EFB36069.1, EFB36070.1, EFB36071.1, EFB35560.1, EFB35561.1, EFB35449.1, EFB34862.1, priA, EFB34076.1, EFB34077.1, EFB33926.1, EFB33927.1, EFB33944.1 -> Mostly uncharacterized, incl. HipA-like, C-terminal, and LSM domain superfamily
EFB36069.1, EFB36070.1, EFB36071.1, EFB35449.1, EFB33926.1, EFB33927.1, EFB33944.1 -> Mixed, incl. HipA-like, C-terminal, and Acid phosphatase activity
EFB36756.1, EFB35560.1, EFB35561.1, priA, EFB34076.1, EFB34077.1 -> Mixed, incl. Beta-fructofuranosidase activity, and Single-stranded DNA-binding protein
EFB36716.1, EFB36717.1, EFB36718.1, EFB36719.1, EFB36720.1, EFB36721.1, EFB36722.1 -> Mixed, incl. HAD-hyrolase-like, and DUF1653-like domain superfamily
EFB34154.1, EFB34155.1, EFB34156.1, EFB34157.1, EFB34158.1, EFB34159.1 -> Mixed, incl. Fimbrium subunit FimB/Mfa2/Mfa3, and Protein of unknown function DUF3575
EFB35786.1, EFB35787.1, EFB35788.1, EFB35789.1, EFB35790.1 -> Outer membrane-bounded periplasmic space, and Signal
EFB35515.1, EFB35516.1, EFB35517.1, EFB35518.1, EFB35519.1, EFB35520.1, EFB35289.1, EFB35020.1, EFB34585.1, EFB34586.1, EFB34289.1, EFB33870.1, EFB33754.1, EFB33755.1, EFB33751.1, EFB33689.1, EFB33698.1, EFB33699.1 -> Mixed, incl. Regulation of carbohydrate metabolic process, and Uncharacterised nucleotidyltransferase
EFB35515.1, EFB35516.1, EFB35517.1, EFB35518.1, EFB35519.1, EFB35520.1, EFB35289.1, EFB35020.1, EFB34289.1, EFB33870.1, EFB33751.1, EFB33689.1 -> Mixed, incl. Regulation of carbohydrate metabolic process, and Uncharacterised nucleotidyltransferase
EFB35289.1, EFB35020.1, EFB34289.1, EFB33870.1, EFB33751.1 -> Uncharacterised nucleotidyltransferase, and Phosphate-selective porin O/P
EFB35515.1, EFB35516.1, EFB35517.1, EFB35518.1, EFB35519.1 -> Regulation of carbohydrate metabolic process, and Mtb iron assimilation by chelation
